A KEGG organism pathway
Organism: Mycobacteroides chelonae (Prokaryotes > Bacteria > Actinomycetota > Mycobacteroides)
Projected from a reference pathway through KEGG orthologs, so not all of it need apply to this organism.
Only part of this genome's gene assignments is listed here.

## Reaction sequence 1
1) L-Ornithine <=> L-Glutamate 5-semialdehyde. L-Ornithine + 2-Oxoglutarate <=> L-Glutamate 5-semialdehyde + L-Glutamate (R00667, EC 2.6.1.13). Catalysed by ornithine--oxo-acid transaminase: rocD (BB28_19670).
2) L-Glutamate 5-semialdehyde <=> (S)-1-Pyrroline-5-carboxylate. L-Glutamate 5-semialdehyde <=> (S)-1-Pyrroline-5-carboxylate + H2O (R03314). Non-enzymatic.
3) (S)-1-Pyrroline-5-carboxylate <=> L-Proline. L-Proline + NAD+ <=> (S)-1-Pyrroline-5-carboxylate + NADH + H+ (R01248, EC 1.5.1.2). Catalysed by pyrroline-5-carboxylate reductase: BB28_20630. Alternatively: L-Proline + NADP+ <=> (S)-1-Pyrroline-5-carboxylate + NADPH + H+ (R01251, EC 1.5.1.2). Catalysed by pyrroline-5-carboxylate reductase: BB28_20630.
4) L-Proline => (S)-1-Pyrroline-5-carboxylate. L-Proline + Quinone <=> (S)-1-Pyrroline-5-carboxylate + Hydroquinone (R01253, EC 1.5.5.2). Catalysed by proline dehydrogenase: BB28_06570.

## Reaction sequence 2
1) L-Glutamate => L-Glutamyl 5-phosphate. ATP + L-Glutamate <=> ADP + L-Glutamyl 5-phosphate (R00239, EC 2.7.2.11). Catalysed by glutamate 5-kinase: BB28_08785.
2) L-Glutamyl 5-phosphate => L-Glutamate 5-semialdehyde. L-Glutamate 5-semialdehyde + Orthophosphate + NADP+ <=> L-Glutamyl 5-phosphate + NADPH + H+ (R03313, EC 1.2.1.41). Catalysed by glutamate-5-semialdehyde dehydrogenase: proA (BB28_08815).
3) L-Glutamate 5-semialdehyde <=> (S)-1-Pyrroline-5-carboxylate. L-Glutamate 5-semialdehyde <=> (S)-1-Pyrroline-5-carboxylate + H2O (R03314). Non-enzymatic.
4) (S)-1-Pyrroline-5-carboxylate <=> L-Proline. Reaction R01251 (BB28_20630), as in step 3 of reaction sequence 1.

## Reaction sequence 3 (genes listed for only part of it)
1) Putrescine => N-Acetylputrescine. Reaction R01156.
2) N-Acetylputrescine => N4-Acetylaminobutanal. N-Acetylputrescine + H2O + Oxygen <=> N4-Acetylaminobutanal + Ammonia + Hydrogen peroxide (R04025, EC 1.4.3.4). Catalysed by monoamine oxidase: BB28_01660, BB28_18965.
3) N4-Acetylaminobutanal => 4-Acetamidobutanoate. N4-Acetylaminobutanal + NAD+ + H2O <=> 4-Acetamidobutanoate + NADH + H+ (R05050, EC 1.2.1.3). Catalysed by aldehyde dehydrogenase (NAD+): BB28_06045, BB28_22945, BB28_23505.
4) 4-Acetamidobutanoate => 4-Aminobutanoate. Reaction R01987.

## Further reactions
  L-Glutamate 5-semialdehyde => L-Glutamate. L-Glutamate 5-semialdehyde + NADP+ + H2O <=> L-Glutamate + NADPH + H+ (R13148, EC 1.2.1.88). Catalysed by 1-pyrroline-5-carboxylate dehydrogenase: BB28_06565.
  L-Arginine => L-Ornithine. L-Arginine + 2 H2O <=> L-Ornithine + CO2 + 2 Ammonia (R13308, EC 3.5.3.27). Catalysed by arginine dihydrolase: BB28_19665.
  4-Guanidinobutanamide => 4-Guanidinobutanoate. 4-Guanidinobutanamide + H2O <=> 4-Guanidinobutanoate + Ammonia (R03180, EC 3.5.1.4). Catalysed by amidase: BB28_03470, BB28_09105.
  Agmatine => N-Carbamoylputrescine. Agmatine + H2O <=> N-Carbamoylputrescine + Ammonia (R01416, EC 3.5.3.12). Catalysed by agmatine deiminase: BB28_02805.
  4-Aminobutyraldehyde => 4-Aminobutanoate. 4-Aminobutyraldehyde + NADP+ + H2O <=> 4-Aminobutanoate + NADPH + H+ (R01986, EC 1.2.1.3). Catalysed by aldehyde dehydrogenase (NAD+): BB28_06045, BB28_22945, BB28_23505.
  4-Aminobutyraldehyde => 4-Aminobutanoate. 4-Aminobutyraldehyde + NAD+ + H2O <=> 4-Aminobutanoate + NADH + H+ (R02549, EC 1.2.1.3). Catalysed by aldehyde dehydrogenase (NAD+): BB28_06045, BB28_22945, BB28_23505.
  Creatinine <=> Creatine. Creatinine + H2O <=> Creatine (R01884, EC 3.5.2.10). Catalysed by creatinine amidohydrolase: BB28_08260.
  L-Glutamate 5-semialdehyde => L-Glutamate. L-Glutamate 5-semialdehyde + NAD+ + H2O <=> L-Glutamate + NADH + H+ (R00245, EC 1.2.1.88). Catalysed by 1-pyrroline-5-carboxylate dehydrogenase: BB28_06565.
  (S)-1-Pyrroline-5-carboxylate => L-Glutamate. (S)-1-Pyrroline-5-carboxylate + NAD+ + 2 H2O <=> L-Glutamate + NADH + H+ (R00707, EC 1.2.1.88). Catalysed by 1-pyrroline-5-carboxylate dehydrogenase: BB28_06565.
  L-1-Pyrroline-3-hydroxy-5-carboxylate => Hydroxyproline. Hydroxyproline + NAD+ <=> L-1-Pyrroline-3-hydroxy-5-carboxylate + NADH + H+ (R03291, EC 1.5.1.2). Catalysed by pyrroline-5-carboxylate reductase: BB28_20630.
  L-1-Pyrroline-3-hydroxy-5-carboxylate => Hydroxyproline. Hydroxyproline + NADP+ <=> L-1-Pyrroline-3-hydroxy-5-carboxylate + NADPH + H+ (R03293, EC 1.5.1.2). Catalysed by pyrroline-5-carboxylate reductase: BB28_20630.
  L-4-Hydroxyglutamate semialdehyde => L-erythro-4-Hydroxyglutamate. L-erythro-4-Hydroxyglutamate + NADH + H+ <=> L-4-Hydroxyglutamate semialdehyde + NAD+ + H2O (R05051, EC 1.2.1.88). Catalysed by 1-pyrroline-5-carboxylate dehydrogenase: BB28_06565.
  L-1-Pyrroline-3-hydroxy-5-carboxylate => L-erythro-4-Hydroxyglutamate. L-1-Pyrroline-3-hydroxy-5-carboxylate + NAD+ + 2 H2O <=> L-erythro-4-Hydroxyglutamate + NADH + H+ (R04444, EC 1.2.1.88). Catalysed by 1-pyrroline-5-carboxylate dehydrogenase: BB28_06565.
  L-1-Pyrroline-3-hydroxy-5-carboxylate => L-erythro-4-Hydroxyglutamate. L-1-Pyrroline-3-hydroxy-5-carboxylate + NADP+ + 2 H2O <=> L-erythro-4-Hydroxyglutamate + NADPH + H+ (R04445, EC 1.2.1.88). Catalysed by 1-pyrroline-5-carboxylate dehydrogenase: BB28_06565.

The pathway described above: Arginine and proline metabolism - Mycobacteroides chelonae
KEGG pathway mche00330
Class: Metabolism > Amino acid metabolism

## Modules complete in this genome
  Proline biosynthesis, glutamate => proline (M00015)
  Proline degradation, proline => glutamate (M00970)
  Proline metabolism (M00972)
